# NPR2
Organism: Canis lupus familiaris

Ligands in cell-cell communication lists:
1. NPPA (Natriuretic peptides A): listed by ConnectomeDB2025; inferred from the human pair; PMID 1309330
2. NPPB (Natriuretic peptides B): listed by ConnectomeDB2025; inferred from the human pair; PMID 2570358
3. NPPC: listed by ConnectomeDB2025; inferred from the human pair; PMID 12709393, 1309330, 1672777, 19805384